Organism: Streptomyces tateyamensis. Proteins placed by automatic annotation (unreviewed entries).

Sub-pathway: S-adenosyl-L-methionine from L-methionine
Step 1 of 1: methionine adenosyltransferase (EC 2.5.1.6). Genes: metK (C7C46_22675, A0A2V4MXT6)
  L-methionine + ATP + H2O = S-adenosyl-L-methionine + phosphate + diphosphate [RHEA:21080]

Pathway: S-adenosyl-L-methionine biosynthesis (amino-acid biosynthesis) in Streptomyces tateyamensis.
